Organism: Actinomadura hallensis. Proteins placed by automatic annotation (unreviewed entries).

Member: ribonucleoside-diphosphate reductase (EC 1.17.4.1). Genes: FHX41_5776 (A0A543IN37), FHX41_5775 (A0A543IN52)
  a 2'-deoxyribonucleoside 5'-diphosphate + [thioredoxin]-disulfide + H2O = a ribonucleoside 5'-diphosphate + [thioredoxin]-dithiol [RHEA:23252]

Pathway: DNA replication (genetic information processing) in Actinomadura hallensis.
